Pathway: D-Amino acid metabolism - Mesorhizobium maamorense
KEGG pathway meor00470
Organism: Mesorhizobium maamorense (Prokaryotes > Bacteria > Alphaproteobacteria > Mesorhizobium)
The steps and any description are KEGG's general ones. This genome's genes are matched to them by orthology.
Only part of this genome's gene assignments is listed here.
Class: Metabolism > Metabolism of other amino acids

## Reactions
- L-Alanine <=> D-Alanine (R00401, EC 5.1.1.1). Catalysed by alanine racemase: alr (ACIU1A_26195).
- D-Glutamine => D-Glutamate. D-Glutamine + H2O <=> D-Glutamate + Ammonia (R01579, EC 3.5.1.2). Catalysed by phosphoribosylformylglycinamidine synthase subunit PurQ / glutaminase: purQ (ACIU1A_09705).
- D-Glutamate => UDP-N-acetylmuramoyl-L-alanyl-D-glutamate. ATP + UDP-N-acetylmuramoyl-L-alanine + D-Glutamate <=> ADP + Orthophosphate + UDP-N-acetylmuramoyl-L-alanyl-D-glutamate (R02783, EC 6.3.2.9). Catalysed by UDP-N-acetylmuramoylalanine--D-glutamate ligase: murD (ACIU1A_14555).
- L-Glutamate <=> D-Glutamate (R00260, EC 5.1.1.3). Catalysed by glutamate racemase: murI (ACIU1A_09630).
- LL-2,6-Diaminoheptanedioate <=> meso-2,6-Diaminoheptanedioate (R02735, EC 5.1.1.7). Catalysed by diaminopimelate epimerase: dapF (ACIU1A_26585).
